assimilatory sulfate reduction III in Pylaiella littoralis
Subsystem of 16bestgem Pylaiella littoralis, a genome-scale metabolic model of Pylaiella littoralis. It holds 3 reactions and 9 genes.

1. ATP:sulfate adenylyltransferase (SULFATE-ADENYLYLTRANS-RXN)
   ATP + H+ + sulfate <=> adenosine 5'-phosphosulfate + diphosphate  (cytosol)
   Genes: (P_littoralis_Contig111_57_1) or (P_littoralis_Contig322_41_1) or (P_littoralis_Contig201_51_1) or (P_littoralis_Contig484_14_6) or (P_littoralis_Contig51_73_1 and P_littoralis_Contig111_57_1) or (P_littoralis_Contig168_78_4)

2. AMP,sulfite:thioredoxin-disulfide oxidoreductase (adenosine-5'-phosphosulfate-forming) (RXN-12019)
   adenosine 5'-phosphosulfate + a reduced thioredoxin => sulfite + AMP + an oxidized thioredoxin + 2 H+  (cytosol)
   Genes: P_littoralis_Contig620_4_1

3. hydrogen-sulfide:NADP+ oxidoreductase (SULFITE-REDUCT-RXN)
   sulfite + 3 NADPH + 5 H+ => hydrogen sulfide + 3 NADP+ + 3 H2O  (cytosol)
   Genes: (P_littoralis_Contig21_38_4) or (P_littoralis_Contig245_52_3)